Organism: Photobacterium andalusiense. Proteins placed by automatic annotation (unreviewed entries).

Sub-pathway: FMN from riboflavin (ATP route)
Step 1 of 1: riboflavin kinase (EC 2.7.1.26); FAD synthase (EC 2.7.7.2). Genes: ribF (PAND9192_03088, A0A1Y6ML97)
  riboflavin + ATP = FMN + ADP + H(+) [RHEA:14357]
  FMN + ATP + H(+) = FAD + diphosphate [RHEA:17237]

Pathway: FMN biosynthesis (cofactor biosynthesis) in Photobacterium andalusiense.
